Complex: Predicted complex EDIL3-MATN3
Organism: Homo sapiens
Complex Portal accession: CPX-23325

Components:
1. MATN3 (Matrilin-3, UniProt O15232)
2. EDIL3 (EGF-like repeat and discoidin I-like domain-containing protein 3, UniProt O43854)

hu.MAP: huMAP3_03406.1
Evidence: machine learning method evidence used in automatic assertion (ECO:0008004)